Burkholderia multivorans 2020Y71669323

Carbohydrate-active enzymes of this genome, by CAZy family (locus or protein name [GenBank protein]).
Taxonomy ID: 87883
Lineage: cellular organisms; Bacteria; Pseudomonadati; Pseudomonadota; Betaproteobacteria; Burkholderiales; Burkholderiaceae; Burkholderia; Burkholderia cepacia complex
Glycoside Hydrolases (GH) in 42 proteins; GlycosylTransferases (GT) in 60 proteins; Carbohydrate Esterases (CE) in 4 proteins; Carbohydrate-Binding Modules (CBM) in 10 proteins

GH3
  L0Y91_11455 (NagZ) [UQP86843.1]
  L0Y91_22120 [UQP89450.1]
GH8
  L0Y91_09410 (BcsZ) [UQP86472.1]
GH13
  L0Y91_30075 (TreS) [UQP91664.1]
  L0Y91_30100 (TreY) [UQP91669.1]
GH15
  L0Y91_30005 [UQP91650.1]
  L0Y91_04420 [UQP88583.1]
GH23
  L0Y91_12510 [UQP87038.1]
  L0Y91_00985 [UQP87928.1]
  L0Y91_06990 [UQP89052.1]
  L0Y91_18030 [UQP90710.1]
GH23+CBM50+CBM50
  L0Y91_10350 [UQP86638.1]
GH24
  L0Y91_10550 [UQP86678.1]
  L0Y91_23350 [UQP89682.1]
GH28
  L0Y91_16560 [UQP90444.1]
  L0Y91_28155 [UQP91993.1]
GH37
  L0Y91_19195 (TreA) [UQP90930.1]
GH42
  L0Y91_27100 [UQP90403.1]
GH73
  L0Y91_01070 (FlgJ) [UQP87945.1]
GH77
  L0Y91_30095 (MalQ) [UQP91668.1]
GH87
  L0Y91_22065 [UQP89441.1]
  L0Y91_19095 [UQP91413.1]
GH102
  L0Y91_14505 [UQP87414.1]
GH103
  L0Y91_11870 (MltB) [UQP86922.1]
  L0Y91_16440 [UQP90432.1]
GH176
  L0Y91_18940 [UQP90885.1]
GHnc
  L0Y91_00045 [UQP87754.1]
  L0Y91_13185 [UQP87167.1]
  L0Y91_09475 [UQP86484.1]
  L0Y91_29775 [UQP91608.1]
  L0Y91_29785 [UQP91610.1]
  L0Y91_19295 [UQP90949.1]
  L0Y91_21025 [UQP91275.1]
  L0Y91_15700 [UQP87627.1]
  L0Y91_06595 (MltG) [UQP88982.1]
GHnc+GH13
  L0Y91_30070 [UQP91663.1]
GT1
  L0Y91_25030 [UQP90003.1]
GT2
  L0Y91_24560 [UQP89912.1]
  L0Y91_30320 [UQP91713.1]
  L0Y91_04485 [UQP88596.1]
  L0Y91_16720 [UQP90476.1]
  L0Y91_22195 [UQP89464.1]
  L0Y91_12745 [UQP87084.1]
  L0Y91_12710 [UQP87077.1]
  L0Y91_30295 [UQP91708.1]
  L0Y91_22550 (PgaC) [UQP89532.1]
  L0Y91_04490 [UQP88597.1]
  L0Y91_00460 [UQP87828.1]
  L0Y91_09385 (BcsA) [UQP86467.1]
  L0Y91_06760 [UQP89015.1]
GT2+GH26
  L0Y91_19330 [UQP90956.1]
GT4
  L0Y91_22075 [UQP89443.1]
  L0Y91_22085 [UQP89445.1]
  L0Y91_12715 [UQP87078.1]
  L0Y91_30275 [UQP91704.1]
  L0Y91_24540 [UQP89908.1]
  L0Y91_06635 [UQP88990.1]
  L0Y91_15875 [UQP87659.1]
  L0Y91_30310 [UQP91711.1]
  L0Y91_22070 [UQP89442.1]
  L0Y91_24545 [UQP89909.1]
  L0Y91_11280 [UQP86819.1]
  L0Y91_04675 [UQP88630.1]
  L0Y91_21490 (fragment) [UQP91357.1]
GT4+GT4
  L0Y91_23445 [UQP89700.1]
GT9
  L0Y91_30330 [UQP91715.1]
  L0Y91_12695 (WaaC) [UQP87074.1]
  L0Y91_04475 [UQP88594.1]
  L0Y91_30315 [UQP91712.1]
  L0Y91_12340 (WaaC) [UQP87008.1]
  L0Y91_29870 [UQP91626.1]
  L0Y91_29860 [UQP91624.1]
  L0Y91_02945 (WaaF) [UQP88301.1]
GT19
  L0Y91_06035 (LpxB) [UQP88876.1]
GT20
  L0Y91_11290 (OtsA) [UQP86821.1]
  L0Y91_21010 (OtsA) [UQP91272.1]
  L0Y91_04115 (OtsA) [UQP88527.1]
GT21
  L0Y91_11225 (HpnI) [UQP86808.1]
GT28
  L0Y91_14365 (MurG) [UQP87393.1]
GT30
  L0Y91_12685 (WaaA) [UQP87072.1]
GT41
  L0Y91_15930 [UQP87670.1]
GT51
  L0Y91_21385 [UQP91337.1]
  L0Y91_17135 [UQP90548.1]
  L0Y91_20555 (PbpC) [UQP91190.1]
  L0Y91_13985 (MtgA) [UQP87323.1]
  L0Y91_06300 [UQP88928.1]
  L0Y91_15180 [UQP87536.1]
  L0Y91_17765 [UQP90662.1]
GT83
  L0Y91_06775 [UQP89018.1]
GT104
  L0Y91_11440 (EarP) [UQP86840.1]
GT119
  L0Y91_14370 (FtsW) [UQP87394.1]
  L0Y91_00585 (RodA) [UQP87851.1]
GT121
  L0Y91_00465 [UQP87829.1]
  L0Y91_04480 [UQP88595.1]
GTnc
  L0Y91_29865 [UQP91625.1]
  L0Y91_24555 [UQP89911.1]
CE4
  L0Y91_06220 (PuuE) [UQP88913.1]
CE4+GH153
  L0Y91_22545 (PgaB) [UQP89531.1]
CE9
  L0Y91_02060 (NagA) [UQP88133.1]
CE11
  L0Y91_14330 (LpxC) [UQP87386.1]
CBM32
  L0Y91_18215 [UQP90746.1]
CBM48+GH13
  L0Y91_30085 (GlgX) [UQP91666.1]
  L0Y91_30090 (TreZ) [UQP91667.1]
CBM50
  L0Y91_10145 [UQP86602.1]
  L0Y91_20345 [UQP91148.1]
  L0Y91_23760 [UQP89760.1]
  L0Y91_07240 [UQP89098.1]
  L0Y91_06660 (LysM) [UQP88995.1]
CBMnc+GH13
  L0Y91_30080 (GlgB) [UQP91665.1]